Organism: Carica papaya
Source: MapMan bin assignment (PLAZA 5.0)

Genes assigned to this bin (4):
Cpa.g.sc0.61 Cpa.g.sc2.265 Cpa.g.sc370.2 Cpa.g.sc370.3

MapMan bin: Cytoskeleton organisation > microfilament network > myosin microfilament-based motor protein activities > myosin adaptor protein (MadA)
Identifier: 20.2.4.4
Parent bin: Cytoskeleton organisation > microfilament network > myosin microfilament-based motor protein activities
